Organism: Zoysia japonica ssp. nagirizaki
Source: MapMan bin assignment (PLAZA 5.0)

Genes assigned to this bin (5):
Zjn_sc00012.1.g07380.1.sm.mk, Zjn_sc00012.1.g07390.1.sm.mk, Zjn_sc00029.1.g00880.1.sm.mkhc, Zjn_sc00026.1.g00840.1.sm.mk, Zjn_sc00036.1.g00170.1.sm.mkhc

MapMan bin: Solute transport > primary active transport > V-type ATPase complex > peripheral V1 subcomplex > subunit E
Identifier: 24.1.1.2.5
Parent bin: Solute transport > primary active transport > V-type ATPase complex > peripheral V1 subcomplex
